A KEGG organism pathway
Organism: Marmota marmota marmota (Alpine marmot) (Eukaryotes > Animals > Mammals > Rodents)
Derived from the reference map by orthology, which does not show that the pathway is active here.

[Genes]
Dctn1 (107154215): dynactin subunit 1 isoform X11 [K04648]
107135766: actin beta/gamma 1 [K05692]
107149958: actin beta/gamma 1 [K05692]
Actb (107155983): actin, cytoplasmic 1 [K05692]
Actg1 (107157705): actin, cytoplasmic 2 [K05692]
107158205: actin beta/gamma 1 [K05692]
Myl1 (107138659): myosin light chain 1 [K05738]
Tnnc1 (107149643): troponin C, slow skeletal and cardiac muscles [K05865]
107134536: tubulin alpha [K07374]
107138719: tubulin alpha [K07374]
107138722: tubulin alpha [K07374]
107140681: tubulin alpha [K07374]
107141892: tubulin alpha [K07374]
Tuba1a (107148600): tubulin alpha-1A chain [K07374]
107148601: tubulin alpha [K07374]
Tubal3 (107150280): tubulin alpha chain-like 3 [K07374]
107154571: tubulin alpha [K07374]
107154692: tubulin alpha [K07374]
107154696: tubulin alpha [K07374]
Tuba8 (107155040): tubulin alpha-8 chain isoform X1 [K07374]
107134810: tubulin beta [K07375]
Tubb1 (107137659): tubulin beta-1 chain isoform X1 [K07375]
107146111: tubulin beta [K07375]
107146249: tubulin beta [K07375]
Tubb2a (107149203): tubulin beta-2A chain [K07375]
107149205: tubulin beta [K07375]
Tubb3 (107150800): tubulin beta-3 chain [K07375]
Tubb4a (107157327): tubulin beta-4A chain [K07375]
Tubb4b (107159219): tubulin beta-4B chain [K07375]
107159459: tubulin beta [K07375]
Tubb (107160457): tubulin beta chain [K07375]
Myo3b (107136646): myosin-IIIb [K08834; EC 2.7.11.1]
Myo3a (107150248): myosin-IIIa isoform X2 [K08834; EC 2.7.11.1]
107141701: LOW QUALITY PROTEIN: tropomyosin alpha-3 chain-like [K09290]
107141896: LOW QUALITY PROTEIN: tropomyosin alpha-3 chain-like [K09290]
Tpm3 (107156756): tropomyosin alpha-3 chain isoform X5 [K09290]
Myl2 (107156437): myosin regulatory light chain 2, ventricular/cardiac muscle isoform isoform X1 [K10351]
Myh9 (107139898): myosin-9 isoform X3 [K10352]
Myh11 (107146526): LOW QUALITY PROTEIN: myosin-11 [K10352]
Myh14 (107151220): myosin-14 isoform X7 [K10352]
Myh10 (107158034): myosin-10 isoform X1 [K10352]
Acta1 (107157890): actin, alpha skeletal muscle [K10354]
Myo1e (107137605): unconventional myosin-Ie [K10356]
Myo1b (107138553): unconventional myosin-Ib isoform X1 [K10356]
Myo1a (107140149): unconventional myosin-Ia [K10356]
Myo1g (107146229): unconventional myosin-Ig isoform X1 [K10356]
Myo1h (107154629): unconventional myosin-Ih isoform X3 [K10356]
Myo1c (107155213): unconventional myosin-Ic isoform X1 [K10356]
Myo1d (107155304): unconventional myosin-Id isoform X1 [K10356]
Myo1f (107157364): unconventional myosin-If [K10356]
Myo5a (107137619): unconventional myosin-Va [K10357]
Myo5c (107138090): unconventional myosin-Vc isoform X1 [K10357]
Myo5b (107139508): unconventional myosin-Vb isoform X3 [K10357]
Myo6 (107153298): unconventional myosin-VI isoform X1 [K10358]
Myo7a (107135486): unconventional myosin-VIIa isoform X9 [K10359]
Myo9a (107137971): unconventional myosin-IXa isoform X1 [K10360]
Myo9b (107145328): LOW QUALITY PROTEIN: unconventional myosin-IXb [K10360]
Myo15a (107157173): myosin XV [K10361]
Myo15b (107157865): myosin XV [K10361]
Myo18b (107154514): unconventional myosin-XVIIIb [K10362]
Myo18a (107155240): unconventional myosin-XVIIIa isoform X11 [K10362]
Capza2 (107144404): F-actin-capping protein subunit alpha-2 [K10364]
Capza3 (107152800): F-actin-capping protein subunit alpha-3 [K10364]
Capza1 (107156149): F-actin-capping protein subunit alpha-1 [K10364]
Capzb (107142182): F-actin-capping protein subunit beta isoform X2 [K10365]
Tnni1 (107140660): troponin I, slow skeletal muscle [K10371]
Tnnt1 (107158860): troponin T, slow skeletal muscle [K10372]
Tpm1 (107138046): LOW QUALITY PROTEIN: tropomyosin alpha-1 chain [K10373]
Tpm2 (107147810): tropomyosin beta chain isoform X4 [K10374]
Tpm4 (107145315): tropomyosin alpha-4 chain [K10375]
Tubg2 (107150560): tubulin gamma [K10389]
107150561: tubulin gamma [K10389]
Tubd1 (107150383): tubulin delta [K10390]
Tube1 (107154669): tubulin epsilon [K10391]
Kif1a (107138862): kinesin family member 1 [K10392]
Kif1b (107155514): kinesin family member 1 [K10392]
Kif1c (107159345): kinesin family member 1 [K10392]
Kif2c (107141839): kinesin family member 2/24 [K10393]
Kif24 (107147843): kinesin family member 2/24 [K10393]
Kif2b (107150658): kinesin family member 2/24 [K10393]
Kif2a (107151860): kinesin family member 2/24 [K10393]
Kif3a (107148118): kinesin-like protein KIF3A isoform X1 [K10394]
Kif4a (107155684): kinesin family member 4 [K10395]
Kif5c (107136617): LOW QUALITY PROTEIN: kinesin heavy chain [K10396; EC 5.6.1.3]
Kif5a (107140127): kinesin heavy chain isoform X2 [K10396; EC 5.6.1.3]
Kif5b (107140244): kinesin-1 heavy chain [K10396; EC 5.6.1.3]
Kif9 (107145405): kinesin family member 6/9 [K10397]
Kif6 (125617442): kinesin family member 6/9 [K10397]
Kif11 (107154483): kinesin family member 11 [K10398]
Kif12 (107147672): kinesin family member 12 [K10399]
Kif15 (107145436): kinesin family member 15 [K10400]
Kif18a (107135722): kinesin family member 18A [K10401]
Kif20a (107141258): kinesin-like protein KIF20A [K10402]
Kif20b (107154470): kinesin-like protein KIF20B isoform X1 [K10402]
Kif22 (107146936): kinesin family member 22 [K10403]
Kif26b (107140474): kinesin family member 26 [K10404]
Kif26a (107144899): kinesin family member 26 [K10404]
Kifc1 (107143787): kinesin family member C1 (minus-end-directed kinesin ATPase) [K10405; EC 5.6.1.4]
Kifc2 (107143033): kinesin family member C2/C3 [K10406]
Kifc3 (107144822): kinesin family member C2/C3 [K10406]
Klc4 (107143933): kinesin light chain 4 isoform X1 [K10407]
Klc1 (107150940): kinesin light chain 1 isoform X1 [K10407]
Klc3 (107151611): kinesin light chain 3 [K10407]
Klc2 (107156961): kinesin light chain 2 isoform X1 [K10407]
Dnah7 (107138353): dynein axonemal heavy chain 7 isoform X1 [K10408]
Dnah14 (107140282): dynein axonemal heavy chain 14 [K10408]
Dnah8 (107143624): dynein axonemal heavy chain 8 [K10408]
Dnah5 (107146320): dynein axonemal heavy chain 5 isoform X1 [K10408]
Dnah3 (107147153): dynein axonemal heavy chain 3 isoform X1 [K10408]
Dnah12 (107149695): dynein axonemal heavy chain 12 [K10408]
Dnah1 (107149705): dynein axonemal heavy chain 1 isoform X2 [K10408]
Dnah11 (107152632): dynein axonemal heavy chain 11 isoform X1 [K10408]
Dnah6 (107154254): dynein axonemal heavy chain 6 isoform X1 [K10408]
Dnah10 (107156340): dynein axonemal heavy chain 10 isoform X1 [K10408]
Dnah17 (107157847): dynein axonemal heavy chain 17 [K10408]
Dnah2 (107158008): dynein axonemal heavy chain 2 isoform X1 [K10408]
Dnah9 (107158049): dynein axonemal heavy chain 9 isoform X1 [K10408]
Dnai1 (107147649): dynein axonemal intermediate chain 1 isoform X1 [K10409]
Dnali1 (107141508): axonemal dynein light intermediate polypeptide 1 [K10410]
Dnal1 (107148964): dynein axonemal light chain 1 [K10411]
Dnal4 (107139854): dynein axonemal light chain 4 [K10412]
Dync1h1 (107144835): cytoplasmic dynein 1 heavy chain 1 [K10413]
Dync2h1 (107145712): cytoplasmic dynein 2 heavy chain 1 isoform X2 [K10414]
Dync1i2 (107136922): cytoplasmic dynein 1 intermediate chain 2 isoform X6 [K10415]
Dync1i1 (125611360): cytoplasmic dynein 1 intermediate chain 1 isoform X1 [K10415]
Dync1li2 (107144655): cytoplasmic dynein 1 light intermediate chain 2 [K10416]
Dync1li1 (107145529): cytoplasmic dynein 1 light intermediate chain 1 [K10416]
Dync2li1 (107137323): cytoplasmic dynein 2 light intermediate chain 1 [K10417]
Dynll2 (107150410): dynein light chain 2, cytoplasmic [K10418]
Dynll1 (107158685): dynein light chain 1, cytoplasmic [K10418]
Dynlrb1 (107138771): dynein light chain roadblock-type 1 [K10419]
Dynlrb2 (107150880): dynein light chain roadblock-type 2 [K10419]
107136224: dynein light chain Tctex-type 1-like [K10420]
Dynlt3 (107144294): dynein light chain Tctex-type 3 [K10420]
Dynlt1 (107153170): dynein light chain Tctex-type 1 [K10420]
Dctn2 (107140131): dynactin subunit 2 isoform X3 [K10424]
Dctn3 (107147836): dynactin subunit 3 isoform X1 [K10425]
Dctn4 (107142840): dynactin subunit 4 isoform X2 [K10426]
Dctn5 (107146869): dynactin subunit 5 isoform X1 [K10427]
Dctn6 (107155357): dynactin subunit 6 isoform X1 [K10428]
107156464: dynactin 6 [K10428]
Dnai2 (107157219): dynein axonemal intermediate chain 2 isoform X2 [K11143]
Cenpe (107141160): centromeric protein E [K11498]
Tnni3 (107158858): troponin I, cardiac muscle isoform X1 [K12044]
Tnnt2 (107140657): troponin T, cardiac muscle isoform X3 [K12045]
Tnnt3 (107157068): troponin T, fast skeletal muscle [K12046]
Acta2 (107153331): actin, aortic smooth muscle [K12313]
Actc1 (107138248): actin, alpha cardiac muscle 1 [K12314]
Actg2 (107154208): actin, gamma-enteric smooth muscle [K12315]
Myo10 (107151922): myosin X [K12559]
Myl3 (107145411): myosin light chain 3 isoform X1 [K12749]
Myl4 (107160517): myosin light chain 4 [K12750]
Myl6b (107140181): myosin light chain 6B [K12751]
Myl6 (107140182): myosin light polypeptide 6 isoform X1 [K12751]
Myl5 (107139061): myosin regulatory light chain 5 [K12753]
Myl7 (107146067): myosin regulatory light chain 7 [K12754]
Myl9 (107138444): myosin regulatory light polypeptide 9 [K12755]
Myl10 (107147178): myosin regulatory light chain 10 [K12756]
107139615: myosin regulatory light chain 12 [K12757]
107139616: myosin regulatory light chain 12 [K12757]
Myl11 (107146945): fast skeletal myosin light chain 2 [K12758]
Stard9 (107138175): StAR-related lipid transfer protein 9 [K16491]
Hook3 (107160930): protein Hook homolog 3 isoform X1 [K16536]
Actr1a (107149838): alpha-centractin [K16575]
Actr1b (107154121): beta-centractin [K16575]
Actr10 (107138311): actin-related protein 10 isoform X1 [K16576]
Bicdl2 (107146690): BICD family-like cargo adapter [K16756]
Bicdl1 (107158649): BICD family-like cargo adapter [K16756]
Kif23 (107137977): kinesin-like protein KIF23 isoform X1 [K17387]
Myo16 (107140740): myosin XVI [K17481]
107143932: myosin-6 [K17751]
107147983: myosin-7 [K17751]
Kif13a (107149279): kinesin family member 13 [K17914]
Kif13b (107153875): kinesin family member 13 [K17914]
Kif14 (107140644): kinesin family member 14 [K17915]
Kif16b (107140117): kinesin family member 16B [K17916]
Kif25 (107153155): kinesin family member 25 [K18627]
Kif7 (107148432): kinesin-like protein KIF7 isoform X1 [K18806]
Kif3b (107138930): kinesin-like protein KIF3B [K20196]
Kif3c (107137447): kinesin family member 3C [K20197]
Kif17 (107142166): kinesin-like protein KIF17 isoform X1 [K20198]
Myo7b (107136792): unconventional myosin-VIIb isoform X1 [K21868]
Kif21b (107140652): kinesin-like protein KIF21B isoform X4 [K24185]
Kif21a (107148692): kinesin-like protein KIF21A [K24185]
Kif27 (107159489): kinesin family member 27 [K24186]
Dnai3 (107158244): dynein axonemal intermediate chain 3 isoform X1 [K24722]
Dnai4 (107141423): dynein axonemal intermediate chain 4 isoform X1 [K24723]
Kifap3 (107147392): kinesin-associated protein 3 isoform X2 [K25388]
Dynlt2 (107153151): dynein light chain Tctex-type protein 2 [K25419]
Dynlt4 (107141835): dynein light chain Tctex-type 4 [K25420]
Dynlt5 (107141598): dynein light chain Tctex-type 5 [K25421]
Myo19 (107150370): myosin XIX [K25838]
107149544: kinesin family member 18B [K26156]
Kif18b (107150506): kinesin family member 18B [K26156]
107155900: kinesin family member 19 [K26157]
Kif19 (107157184): kinesin family member 19 [K26157]

Name of this pathway: Motor proteins - Marmota marmota marmota (Alpine marmot)
KEGG pathway mmma04814
Class: Cellular Processes > Cell motility
